L-alanine degradation II (to D-lactate)

Organism: Oryza rufipogon
Source: OrufipogonCyc enzyme list, placed on PMN pathways by enzyme name (computationally predicted pathway/genome database)

Identifier: ALACAT2-PWY
Pathway class: L-alanine Degradation
Evidence in the reference record: computational

Summary (from the reference record of this pathway):
Summary from MetaCyc: Some anaerobic bacteria can ferment amino acids. [Clostridium] propionicum can ferment L-alanine as shown in this pathway and the associated pathway link. The amino group of L-alanine is transferred to 2-oxoglutarate, resulting in the formation of pyruvate and L-glutamate. 2-oxoglutarate is regenerated by NAD-dependent glutamate dehydrogenase, producing ammonia. pyruvate is reduced to (R)-lactate ((R)-lactate), which is subsequently reduced to propanoate. Pyruvate can also be oxidized to acetate and CO2 [PMID 6586495, 12603323, 11784332]. For information about the full pathway, see L-alanine fermentation to propanoate and acetate.

Reactions in order:
1. L-alanine + 2-oxoglutarate <=> pyruvate + L-glutamate (EC 2.6.1.2; ALANINE-AMINOTRANSFERASE-RXN)
   no enzyme is linked to this step in the database
2. L-glutamate + H2O + NAD+ => 2-oxoglutarate + ammonium + NADH + H+ (EC 1.4.1.2; GLUTAMATE-DEHYDROGENASE-RXN)
   enzyme: NAD-dependent glutamate dehydrogenase, encoded by ORUFI03G38760
3. pyruvate + NADH + H+ <=> (R)-lactate + NAD+ (EC 1.1.1.28; DLACTDEHYDROGNAD-RXN)
   no enzyme is linked to this step in the database
   follows step 1

Genes (1): ORUFI03G38760
